Organism: Citrus clementina
Source: MapMan bin assignment (PLAZA 5.0)

Genes assigned to this bin (2):
- LOC18040837 (WRKY transcription factor WRKY24)
- LOC18038027 (probable WRKY transcription factor 33)

MapMan bin: External stimuli response > pathogen > defense mechanisms > WRKY33-dependent plant immunity > transcription factor (WRKY33)
Identifier: 26.9.3.3.1
Parent bin: External stimuli response > pathogen > defense mechanisms > WRKY33-dependent plant immunity
